Phenazine biosynthesis - Cupriavidus taiwanensis
KEGG pathway cti00405
Organism: Cupriavidus taiwanensis (Prokaryotes > Bacteria > Betaproteobacteria > Cupriavidus)
The steps and any description are KEGG's general ones. This genome's genes are matched to them by orthology.
Class: Metabolism > Biosynthesis of other secondary metabolites

Reactions:
5-Methylphenazine-1-carboxylate => Pyocyanine. 5-Methylphenazine-1-carboxylate + NADH + Oxygen <=> Pyocyanine + NAD+ + CO2 + H2O (R11346, EC 1.14.13.218). Catalysed by 5-methylphenazine-1-carboxylate 1-monooxygenase: RALTA_A0534.
Chorismate => Anthranilate. Chorismate + L-Glutamine <=> Anthranilate + Pyruvate + L-Glutamate (R00986, EC 4.1.3.27). Catalysed by anthranilate synthase component I: trpE (RALTA_A2772); anthranilate synthase component II: trpD_N_term (RALTA_A2773).
Phenazine-1-carboxylate => 1-Hydroxyphenazine. Phenazine-1-carboxylate + NADH + Oxygen + H+ <=> 1-Hydroxyphenazine + NAD+ + CO2 + H2O (R11578, EC 1.14.13.218). Catalysed by 5-methylphenazine-1-carboxylate 1-monooxygenase: RALTA_A0534.
